One subsystem of AGORA2 Roseburia inulinivorans ERR1022293, a genome-scale metabolic model of Roseburia inulinivorans ERR1022293, version 2.01: 4 reactions and 4 genes.

1. Oxaloacetate Decarboxylase, EC 1.1.1.38, 1.1.1.40, 4.1.1.-, 4.1.1.3
   H+ + Oxaloacetate -> CO2 + Pyruvate  (cytosol)
   Genes: ERR1022293.contigs.RAST.CDS.1665 or ERR1022293.contigs.RAST.CDS.1666

2. ATP:(R)-Glycerate 3-Phosphotransferase Ec:2.7.1.31
   ATP + D-glycerate -> 3-Phospho-D-glycerate + ADP + H+  (cytosol)
   Genes: ERR1022293.contigs.RAST.CDS.2912

3. Isocitrate:NADP+ Oxidoreductase (Decarboxylating) Ec:1.1.1.42
   Isocitrate + NADP+ <-> oxalatosuccinate(3-) + H+ + NADPH  (cytosol)
   Genes: ERR1022293.contigs.RAST.CDS.2225

4. Oxalosuccinate:NADP+ Oxidoreductase (Decarboxylating) Ec:1.1.1.42
   oxalatosuccinate(3-) + H+ -> 2-Oxoglutarate + CO2  (cytosol)
   Genes: ERR1022293.contigs.RAST.CDS.2225

Genes: ERR1022293.contigs.RAST.CDS.1665, ERR1022293.contigs.RAST.CDS.1666, ERR1022293.contigs.RAST.CDS.2225, ERR1022293.contigs.RAST.CDS.2912

Subsystem: Unassigned